Gut microbiome atlas model msp_0235: Nitrotoluene degradation
Organism: unclassified Bacteroides (metagenomic species pangenome msp_0235)
3 reactions.
The model file names no subsystems; reactions are grouped by the subsystem or pathway that their identifiers have in BiGG, VMH, KEGG or MetaCyc, so a group may be only a fragment of its pathway.

1. rxn07804, EC 1.-.-.-
   2 NADPH + 2 H+ + Trinitrotoluene → H2O + 2 NADP + 4-Hydroxylamino-2,6-dinitrotoluene  (cytosol)

2. rxn07807, EC 1.-.-.-
   2 NADH + 2 H+ + Trinitrotoluene → H2O + 2 NAD + 4-Hydroxylamino-2,6-dinitrotoluene  (cytosol)

3. rxn07832, EC 1.-.-.-
   2 NADH + 2 H+ + Trinitrotoluene ⇌ H2O + 2 NAD + 2-Hydroxylamino-4,6-dinitrotoluene  (cytosol)